Selenocysteinyl-tRNA(Sec) biosynthesis in Phialophora macrospora

Class: Aminoacyl-tRNA biosynthesis. Proteins placed by automatic annotation (unreviewed entries).

Other members. Genes: PV04_08229 (A0A0D2FH25), PV04_03689 (A0A0D2GH29)
